Organism: Heterocephalus glaber
Source: Rat Genome Database Pathway Ontology annotations
Evidence codes: ISO sequence orthology

Genes annotated directly: ISO from PID (22):
Shc1, Prkaca, Grb2, Cebpb, Il3ra, Bcl2l1, Cish, Pim1, Cnksr1, Ywhag, Id1, Ywhaz, Prkacb, Pik3r1, Gab2, Inpp5d, Jak2, Pik3ca, Srp9, Ptpn11, Hdac1, Osm

Pathway: interleukin-3 signaling pathway
Interleukin-3 signaling plays important roles in the function of hematopoietic cells.
Identifier: PW:0000968
Synonyms: Il-3 signaling pathway
Parent terms: is a interleukin-3/interleukin-5/GM-CSF mediated signaling pathway
